N-acetylmuramate degradation in Flavobacterium omnivorum

Class: Amino-sugar metabolism. Proteins placed by automatic annotation (unreviewed entries).

Member: N-acetylmuramic acid 6-phosphate etherase (EC 4.2.1.126). Genes: murQ (SAMN04488062_105110, A0A1G8APV0)
  N-acetyl-D-muramate 6-phosphate + H2O = N-acetyl-D-glucosamine 6-phosphate + (R)-lactate [RHEA:26410]
